# Nucleotide metabolism > purines > salvage pathway > adenosine kinase

Organism: Prasinoderma coloniale
Source: MapMan bin assignment (PLAZA 5.0)

Genes assigned to this bin (1):
- PRCOL_00001832

Identifier: 6.1.3.3
Parent bin: Nucleotide metabolism > purines > salvage pathway
